A KEGG organism pathway
Organism: Hemiscyllium ocellatum (epaulette shark) (Eukaryotes > Animals > other Vertebrates > Cartilaginous fishes)
Projected from a reference pathway through KEGG orthologs, so not all of it need apply to this organism.

## Reactions
- Lactosylceramide => Globotriaosylceramide. UDP-D-galactose + Lactosylceramide <=> UDP + Globotriaosylceramide (R05960, EC 2.4.1.228). Catalysed by lactosylceramide 4-alpha-galactosyltransferase: 132824809.
- Lactosylceramide => iGb3-Cer. UDP-D-galactose + Lactosylceramide <=> UDP + iGb3-Cer (R11320, EC 2.4.1.87). Catalysed by alpha-1,3-galactosyltransferase 2: 132833523.
- Globotriaosylceramide => Lactosylceramide. H2O + Globotriaosylceramide <=> D-Galactose + Lactosylceramide (R05961, EC 3.2.1.22). Catalysed by alpha-galactosidase: gla (132820185).
- Globoside => Globotriaosylceramide. H2O + Globoside <=> N-Acetyl-D-galactosamine + Globotriaosylceramide (R05963, EC 3.2.1.52). Catalysed by hexosaminidase: hexb (132822757).
- Globoside => Galactosylgloboside. UDP-D-galactose + Globoside <=> UDP + Galactosylgloboside (R05964, EC 2.4.1.-). Catalysed by beta-1,3-galactosyltransferase 5: 132820620, 132822637.
- (Gal)4 (GalNAc)1 (Glc)1 (GlcNAc)1 (Cer)1 => (Gal)4 (GalNAc)1 (Glc)1 (GlcNAc)1 (LFuc)1 (Cer)1. GDP-L-fucose + G00103 <=> GDP + G00104 (R05904, EC 2.4.1.152). Catalysed by 4-galactosyl-N-acetylglucosaminide 3-alpha-L-fucosyltransferase: 132805722, 132835306.
- Galactosylgloboside => Monosialylgalactosylgloboside. CMP-N-acetylneuraminate + Galactosylgloboside <=> CMP + Monosialylgalactosylgloboside (R05967, EC 2.4.3.2). Catalysed by beta-galactoside alpha-2,3-sialyltransferase (sialyltransferase 4A): 132815076; beta-galactoside alpha-2,3-sialyltransferase (sialyltransferase 4B): st3gal8 (132822835), st3gal2 (132824031).
- Monosialylgalactosylgloboside => V3(NeuAc)2-Gb5Cer. Monosialylgalactosylgloboside + CMP-N-acetylneuraminate <=> V3(NeuAc)2-Gb5Cer + CMP (R13175, EC 2.4.3.8). Catalysed by alpha-N-acetylneuraminate alpha-2,8-sialyltransferase (sialyltransferase 8A): st8sia1 (132826941).
- Galactosylgloboside => Globo-H. GDP-L-fucose + Galactosylgloboside <=> GDP + Globo-H (R05968, EC 2.4.1.69). Catalysed by galactoside 2-L-fucosyltransferase 1/2: 132826575, 132830762, 132830763, 132830764.
- Forssman antigen => Globoside. H2O + Forssman antigen <=> N-Acetyl-D-galactosamine + Globoside (R05966, EC 3.2.1.49). Catalysed by alpha-N-acetylgalactosaminidase: 132825571, 132831162.
- Globoside => IV4-alpha-Gal-Gb4Cer. UDP-D-galactose + Globoside <=> UDP + IV4-alpha-Gal-Gb4Cer (R11376, EC 2.4.1.228). Catalysed by lactosylceramide 4-alpha-galactosyltransferase: 132824809.
- NORint => NOR2 antigen. UDP-D-galactose + NORint <=> UDP + NOR2 antigen (R11377, EC 2.4.1.228). Catalysed by lactosylceramide 4-alpha-galactosyltransferase: 132824809.

The pathway described above: Glycosphingolipid biosynthesis - globo and isoglobo series - Hemiscyllium ocellatum (epaulette shark)
KEGG pathway hoc00603
Class: Metabolism > Glycan biosynthesis and metabolism
